# Chromatin organisation

Organism: Beta vulgaris subsp. vulgaris
Source: MapMan bin assignment (MapMan store resource 534)

Chromatin organisation > chromatin structure (45):
bv1_005040_jdsz, bv1_006420_oxmt, bv1_011610_eyff, bv1_020520_nfkd, bv1_023310_kgmn, bv3_058900_wddx, bv3_061320_gftj, bv3_065800_axsn, bv3_068420_wksi, bv4_072160_ghnj, bv4_072180_czfn, bv4_075650_krda, bv4_083040_yyiy, bv4_086350_pcmw, bv4_086410_dhew, bv4_086420_hqgp, bv4_090260_jkez, bv4_091950_czwe, bv4_092250_uawm, bv5_099210_xfea, bv5_112730_efik, bv5_115670_jkio, bv5_120160_jpsi, bv5_120470_rpxp, bv5_125910_ptof,
bv5_125920_edia, bv5_125930_udai, bv6_129930_fjun, bv6_129940_nmnx, bv7_161360_uood, bv7_174280_iwyi, bv7_174370_yeak, bv7_174390_koiq, bv7_174410_icnd, bv7_174420_caqy, bv7_174430_ipgp, bv8_186650_iaui, bv9_202370_fcup, bv9_210490_iygj, bv9_220200_cmrs, bv9_220210_qaqg, bv9_225370_znnz, bv_003090_crmh, bv_015930_ijrr, bv_042900_xnax

Chromatin organisation > histone chaperone activities (19):
- bv9_214050_kqfy
- bv6_132910_cdga
- bv4_074680_aggw
- bv6_156170_hrno
- bv1_010120_cerj
- bv5_126690_wwwh
- bv4_079740_muyi
- bv6_138320_kzpc
- bv7_170540_rmry
- bv2_034770_fpfd
- bv6_137510_tueg
- bv_007100_uzfo
- bv7_176780_srgi
- bv2_032930_xgtp
- bv8_193410_pdxh
- bv5_119730_meop
- bv7_176310_ioaf
- bv1_007570_emac
- bv6_131540_ktns

Chromatin organisation > post-translational histone modification (162):
bv1_000260_ourr, bv1_000450_jfiq, bv1_003150_rgik, bv1_004980_jaoq, bv1_005630_rhpo, bv1_007260_jpud, bv1_008660_nndp, bv1_010180_afsd, bv1_010330_akxd, bv1_012020_ohmh, bv1_015290_wpio, bv1_015540_xjzn, bv1_017910_wphf, bv1_018130_kfwa, bv1_018190_xqhm, bv1_019780_gshx, bv1_022910_troq, bv2_024140_qpfw, bv2_026010_gmmc, bv2_026300_ydyh, bv2_031780_hasc, bv2_032010_yngr, bv2_032650_wwti, bv2_032910_fdft, bv2_034770_fpfd,
bv2_035630_gcmw, bv2_035750_rnkc, bv2_036180_izat, bv2_044990_wqan, bv3_049070_dfci, bv3_050070_qrzy, bv3_051490_hzom, bv3_051890_ajdr, bv3_052080_cote, bv3_054660_gkzm, bv3_056210_sufi, bv3_056270_wimf, bv3_059570_wfjx, bv3_060360_gwzg, bv3_060630_hyww, bv3_062010_gjrj, bv3_062020_upng, bv3_065060_qrut, bv3_067780_ufkr, bv3_068110_moeg, bv4_071510_wmrx, bv4_071730_jjxm, bv4_072140_wcty, bv4_073080_kuxh, bv4_074580_axws,
bv4_077490_tjny, bv4_077900_wqdr, bv4_078680_huzk, bv4_079480_giui, bv4_079570_xazj, bv4_080080_eydc, bv4_081160_mtth, bv4_081190_jwtt, bv4_082200_aqse, bv4_084180_ycnc, bv4_085490_cohu, bv4_087230_zyts, bv4_090490_zpji, bv4_092100_frfe, bv4_095050_nzag, bv4_097100_oxei, bv5_100300_pncg, bv5_101460_wkzn, bv5_102730_momm, bv5_105190_wuwu, bv5_106160_fkpr, bv5_106820_tofq, bv5_106970_xzta, bv5_109130_moim, bv5_109740_tzuk,
bv5_110760_eqpe, bv5_112470_crtx, bv5_113660_ifwf, bv5_115270_enxz, bv5_117600_wegm, bv5_117920_htqx, bv5_119310_qxjp, bv5_119820_ccso, bv5_120010_yjqq, bv5_121100_jkix, bv5_121340_cuxq, bv5_121850_runy, bv5_122550_anjp, bv5_122580_riwu, bv5_123230_poxt, bv5_123480_yfcy, bv5_124300_wtsz, bv5_126810_awat, bv6_127500_wcrw, bv6_127550_qgef, bv6_128330_zmos, bv6_130030_yoiy, bv6_130680_aogc, bv6_130730_hurd, bv6_132780_hazw,
bv6_133010_cjnn, bv6_136660_ahun, bv6_138130_erxo, bv6_141460_fcad, bv6_145570_mgtt, bv6_149670_iqkq, bv6_149740_rwgu, bv6_151810_npjt, bv6_153260_nnfj, bv6_153530_penn, bv6_155220_fokj, bv6_156070_styp, bv7_157000_dced, bv7_160340_ywwk, bv7_163140_mwrf, bv7_166750_kyyt, bv7_167650_czkp, bv7_170200_zfta, bv7_171060_eoxy, bv7_174510_ucnh, bv7_175800_ycqe, bv7_177900_udmo, bv7_178170_nxgz, bv7_179370_sakd, bv8_181330_qhoc,
bv8_182790_cekq, bv8_185500_kafk, bv8_185640_ejhe, bv8_191770_qmen, bv8_195480_umzi, bv8_195560_jcjh, bv8_195960_gjkj, bv8_198440_miei, bv8_198500_ucha, bv8_199800_dheu, bv8_201800_asue, bv9_202810_tkzg, bv9_202820_gkun, bv9_202830_skne, bv9_205200_smkq, bv9_207620_smtw, bv9_211080_qkgc, bv9_211090_esde, bv9_211480_fzxu, bv9_212200_kzfq, bv9_212590_qxzj, bv9_215320_xtxg, bv9_216970_pddk, bv9_218010_wffu, bv9_219120_kjzt,
bv_000090_zxxr, bv_002090_jryj, bv_002700_gzok, bv_003030_ijqr, bv_005340_fsgj, bv_006940_mxka, bv_008490_cjwm, bv_013200_xmgc, bv_023010_iood, bv_025910_fkmq, bv_028200_chxa, bv_041240_fsje

Chromatin organisation > nucleosome remodeling (75):
bv1_000020_uojq, bv1_001320_dpig, bv1_004420_zgfa, bv1_013930_orzr, bv1_018280_keaa, bv1_023270_kmfz, bv2_025000_twnz, bv2_026520_nohz, bv2_031220_qyax, bv2_038790_sapd, bv2_041480_cmtf, bv2_041910_qwey, bv2_043470_mpia, bv2_043810_mqzm, bv3_049440_necq, bv3_053990_rjsg, bv3_061960_nssa, bv3_063240_yfkf, bv3_065010_faku, bv3_070200_ypps, bv3_070460_zwsm, bv4_073390_uzew, bv4_073460_axik, bv4_077440_rhae, bv4_078890_wdzc,
bv4_084150_zhme, bv4_089110_ypgz, bv4_095740_fdse, bv5_104420_piyx, bv5_106160_fkpr, bv5_110370_kfpr, bv5_110760_eqpe, bv5_113970_ngau, bv5_115570_zfzk, bv5_121290_gynd, bv5_121890_qkzf, bv5_122550_anjp, bv5_124700_pjux, bv6_128330_zmos, bv6_130030_yoiy, bv6_131620_ccig, bv6_131950_xcgm, bv6_143510_iyfh, bv7_163270_hthu, bv7_167480_hucm, bv7_169250_ywyh, bv7_175040_odrg, bv7_176490_yuwm, bv7_178940_gaua, bv8_183000_wsix,
bv8_183750_xqhr, bv8_184110_njkc, bv8_188410_auwu, bv8_191930_wtfe, bv8_195540_xqtd, bv8_201340_erhu, bv9_202380_qpxr, bv9_205110_cyxs, bv9_208500_wezj, bv9_209600_asxm, bv9_210880_etud, bv9_210900_qkkg, bv9_213670_unzj, bv9_214050_kqfy, bv9_215560_zqao, bv9_217630_phgw, bv9_218770_tnot, bv_000760_hpan, bv_001540_qopd, bv_002780_pjrk, bv_003790_gwty, bv_004360_sgtg, bv_005110_zhcu, bv_028200_chxa, bv_034870_pckj

Chromatin organisation > DNA methylation (77):
bv1_007700_zcga, bv1_014390_osra, bv2_024880_hakm, bv2_032670_gdcq, bv2_035290_xyxs, bv2_035750_rnkc, bv2_039700_hzsd, bv2_044610_uypz, bv3_049510_xdnw, bv3_050080_yren, bv3_051880_otks, bv3_056980_gxhw, bv3_060220_zjsy, bv3_064470_rqkm, bv3_066930_ftiy, bv3_069390_jmos, bv4_071490_ewph, bv4_081700_cuea, bv4_084180_ycnc, bv4_086070_fgto, bv4_086330_roni, bv4_086510_dekr, bv4_088120_imyh, bv4_088520_iwdt, bv4_088530_cksn,
bv4_089610_pcnd, bv4_094840_csri, bv4_094880_otga, bv4_096180_ymep, bv5_105010_uwhi, bv5_106030_izde, bv5_106230_xijh, bv5_107290_hfen, bv5_112800_zmyf, bv5_116660_qihk, bv5_117360_gnoo, bv5_117370_zcej, bv5_117380_tctc, bv5_118560_gifn, bv5_118580_jfcs, bv5_118610_psgn, bv5_121810_corx, bv5_122990_udpt, bv5_125970_fwfc, bv6_129630_awqn, bv6_129830_cgqe, bv6_136110_trko, bv6_137420_meyt, bv6_148640_gipw, bv6_150260_yqfk,
bv7_160320_kstp, bv7_167600_zstn, bv7_171310_xeyc, bv7_173780_sujh, bv7_173840_pdjf, bv7_174500_kqig, bv7_175560_phif, bv7_179070_ngtj, bv7_179370_sakd, bv8_183610_cnzg, bv8_188610_mfze, bv8_189870_jzfg, bv8_194160_ppfu, bv8_198470_dncf, bv9_204290_mdwz, bv9_207010_feqc, bv9_211150_tysu, bv9_212190_zpuh, bv9_214710_zrnn, bv9_216540_ktyp, bv9_216980_zssi, bv9_220220_yhtg, bv9_221560_rsjo, bv_003270_tkam, bv_006020_syfo,
bv_008300_recf, bv_009010_danm

Chromatin organisation > DNA homeostasis (7):
bv2_029580_kixe bv2_044460_jkmm bv5_114240_ieft bv6_135500_rrew bv7_167170_expz bv8_199650_kgue bv8_199660_nhpk

Chromatin organisation > organelle machinery (5):
bv6_148190_yuog, bv4_087310_exit, bv4_076570_zikj, bv8_200690_pxgw, bv6_127680_ukgi

Identifier: 12
Child terms with annotated genes: Chromatin organisation > chromatin structure (45); Chromatin organisation > histone chaperone activities (19); Chromatin organisation > post-translational histone modification (162); Chromatin organisation > nucleosome remodeling (75); Chromatin organisation > DNA methylation (77); Chromatin organisation > DNA homeostasis (7); Chromatin organisation > organelle machinery (5)
